Organism: Aquilegia oxysepala
Source: MapMan bin assignment (PLAZA 5.0)

Genes assigned to this bin (1):
- Aqoxy1G01905

MapMan bin: Protein modification > phosphorylation > protein serine/threonine phosphatase superfamily > PPP Fe-Zn-dependent phosphatase families > PP5-class phosphatase
Identifier: 18.4.25.1.4
Parent bin: Protein modification > phosphorylation > protein serine/threonine phosphatase superfamily > PPP Fe-Zn-dependent phosphatase families
